Tricarboxylic acid cycle in Phenylobacterium hankyongense

Class: Carbohydrate metabolism. Proteins placed by automatic annotation (unreviewed entries).

Sub-pathway: isocitrate from oxaloacetate
Step 1 of 2: citrate synthase (unknown stereospecificity) (EC 2.3.3.16); citrate (Si)-synthase (EC 2.3.3.1). Genes: DJ021_07440 (A0A328AYI0), gltA (DJ021_15605, A0A328B122)
  oxaloacetate + acetyl-CoA + H2O = citrate + CoA + H(+) [RHEA:16845]
Step 2 of 2: aconitate hydratase (EC 4.2.1.3); 2-methylisocitrate dehydratase (EC 4.2.1.99). Genes: acnA (DJ021_05475, A0A328AYL9)
  citrate = D-threo-isocitrate [RHEA:10336]
  (2S,3R)-3-hydroxybutane-1,2,3-tricarboxylate = 2-methyl-cis-aconitate + H2O [RHEA:17941]

Sub-pathway: succinate from succinyl-CoA (ligase route)
Step 1 of 1: succinate--CoA ligase (ADP-forming) (EC 6.2.1.5); succinate--CoA ligase (GDP-forming) (EC 6.2.1.4). Genes: sucD (DJ021_05390, A0A328AYB8)
  succinate + ATP + CoA = succinyl-CoA + ADP + phosphate [RHEA:17661]
  GTP + succinate + CoA = succinyl-CoA + GDP + phosphate [RHEA:22120]
Step 1 of 1: succinate--CoA ligase (ADP-forming) (EC 6.2.1.5); succinate--CoA ligase (GDP-forming) (EC 6.2.1.4); malate--CoA ligase (EC 6.2.1.9). Genes: sucC (DJ021_05395, A0A328B025)
  succinate + ATP + CoA = succinyl-CoA + ADP + phosphate [RHEA:17661]
  GTP + succinate + CoA = succinyl-CoA + GDP + phosphate [RHEA:22120]
  (S)-malate + ATP + CoA = (S)-malyl-CoA + ADP + phosphate [RHEA:26193]

Sub-pathway: fumarate from succinate (eukaryal route)
Step 1 of 1: succinate dehydrogenase (EC 1.3.5.1). Genes: DJ021_07695 (A0A328AX46), DJ021_07690 (A0A328AZU2)
  a quinone + succinate = fumarate + a quinol [RHEA:40523]

Sub-pathway: (S)-malate from fumarate
Step 1 of 1: fumarate hydratase (EC 4.2.1.2). Genes: fumC (DJ021_11945, A0A328B1R6)
  (S)-malate = fumarate + H2O [RHEA:12460]

Not placed at a step:
Other members. Genes: sdhD (DJ021_07685, A0A328AX75), DJ021_07445 (A0A328B3R8)
